A KEGG organism pathway
Organism: Miniopterus natalensis (Natal long-fingered bat) (Eukaryotes > Animals > Mammals > Chiroptera)
The steps and any description are KEGG's general ones. This genome's genes are matched to them by orthology.

Reaction sequence 1
1) Lactosylceramide => Globotriaosylceramide. UDP-D-galactose + Lactosylceramide <=> UDP + Globotriaosylceramide (R05960, EC 2.4.1.228). Catalysed by lactosylceramide 4-alpha-galactosyltransferase: A4GALT (107535002).
2) Globotriaosylceramide => Globoside. UDP-N-acetyl-D-galactosamine + Globotriaosylceramide <=> UDP + Globoside (R05962, EC 2.4.1.79). Catalysed by galactosylgalactosylglucosylceramide beta-D-acetylgalactosaminyltransferase: B3GALNT1 (107539305).

Further reactions
- Lactosylceramide => iGb3-Cer. UDP-D-galactose + Lactosylceramide <=> UDP + iGb3-Cer (R11320, EC 2.4.1.87). Catalysed by alpha-1,3-galactosyltransferase 2: A3GALT2 (107542062).
- iGb3-Cer => iGb4-Cer. UDP-N-acetyl-D-galactosamine + iGb3-Cer <=> UDP + iGb4-Cer (R11321, EC 2.4.1.79). Catalysed by galactosylgalactosylglucosylceramide beta-D-acetylgalactosaminyltransferase: B3GALNT1.
- iGb4-Cer => (Gal)2 (GalNAc)2 (Glc)1 (Cer)1. UDP-N-acetyl-D-galactosamine + iGb4-Cer <=> UDP + G02977 (R11322, EC 2.4.1.88). Catalysed by globoside alpha-N-acetylgalactosaminyltransferase: GBGT1 (107524628).
- Globotriaosylceramide => Lactosylceramide. H2O + Globotriaosylceramide <=> D-Galactose + Lactosylceramide (R05961, EC 3.2.1.22). Catalysed by alpha-galactosidase: GLA (107523984).
- Globoside => Globotriaosylceramide. H2O + Globoside <=> N-Acetyl-D-galactosamine + Globotriaosylceramide (R05963, EC 3.2.1.52). Catalysed by hexosaminidase: HEXA (107528358), HEXB (107531222).
- Globoside => Galactosylgloboside. UDP-D-galactose + Globoside <=> UDP + Galactosylgloboside (R05964, EC 2.4.1.-). Catalysed by beta-1,3-galactosyltransferase 5: B3GALT5 (107543710).
- (Gal)4 (GalNAc)1 (Glc)1 (GlcNAc)1 (Cer)1 => (Gal)4 (GalNAc)1 (Glc)1 (GlcNAc)1 (LFuc)1 (Cer)1. GDP-L-fucose + G00103 <=> GDP + G00104 (R05904, EC 2.4.1.152). Catalysed by 4-galactosyl-N-acetylglucosaminide 3-alpha-L-fucosyltransferase: FUT9 (107542762).
- Galactosylgloboside => Monosialylgalactosylgloboside. CMP-N-acetylneuraminate + Galactosylgloboside <=> CMP + Monosialylgalactosylgloboside (R05967, EC 2.4.3.2). Catalysed by beta-galactoside alpha-2,3-sialyltransferase (sialyltransferase 4A): ST3GAL1 (107539559); beta-galactoside alpha-2,3-sialyltransferase (sialyltransferase 4B): ST3GAL2 (107524516).
- Monosialylgalactosylgloboside => V3(NeuAc)2-Gb5Cer. Monosialylgalactosylgloboside + CMP-N-acetylneuraminate <=> V3(NeuAc)2-Gb5Cer + CMP (R13175, EC 2.4.3.8). Catalysed by alpha-N-acetylneuraminate alpha-2,8-sialyltransferase (sialyltransferase 8A): ST8SIA1 (107525320).
- Galactosylgloboside => Globo-H. GDP-L-fucose + Galactosylgloboside <=> GDP + Globo-H (R05968, EC 2.4.1.69). Catalysed by galactoside 2-L-fucosyltransferase 1/2: FUT2 (107531808), FUT1 (107531852).
- Globo-H => Globo-A. Globo-H + UDP-N-acetyl-D-galactosamine <=> Globo-A + UDP (R13171, EC 2.4.1.40). Catalysed by histo-blood group ABO system transferase: ABO (107524627).
- Globo-H => Globo-B. Globo-H + UDP-D-galactose <=> Globo-B + UDP (R13172, EC 2.4.1.37). Catalysed by histo-blood group ABO system transferase: ABO.
- Globoside => Forssman antigen. UDP-N-acetyl-D-galactosamine + Globoside <=> UDP + Forssman antigen (R05965, EC 2.4.1.88). Catalysed by globoside alpha-N-acetylgalactosaminyltransferase: GBGT1.
- Forssman antigen => Globoside. H2O + Forssman antigen <=> N-Acetyl-D-galactosamine + Globoside (R05966, EC 3.2.1.49). Catalysed by alpha-N-acetylgalactosaminidase: NAGA (107534967).
- Globoside => IV4-alpha-Gal-Gb4Cer. UDP-D-galactose + Globoside <=> UDP + IV4-alpha-Gal-Gb4Cer (R11376, EC 2.4.1.228). Catalysed by lactosylceramide 4-alpha-galactosyltransferase: A4GALT.
- IV4-alpha-Gal-Gb4Cer => NORint. UDP-N-acetyl-D-galactosamine + IV4-alpha-Gal-Gb4Cer <=> UDP + NORint (R11379, EC 2.4.1.79). Catalysed by galactosylgalactosylglucosylceramide beta-D-acetylgalactosaminyltransferase: B3GALNT1.
- NORint => NOR2 antigen. UDP-D-galactose + NORint <=> UDP + NOR2 antigen (R11377, EC 2.4.1.228). Catalysed by lactosylceramide 4-alpha-galactosyltransferase: A4GALT.

Name of this pathway: Glycosphingolipid biosynthesis - globo and isoglobo series - Miniopterus natalensis (Natal long-fingered bat)
KEGG pathway mna00603
Class: Metabolism > Glycan biosynthesis and metabolism

Modules complete in this genome
- Glycosphingolipid biosynthesis, globo-series, LacCer => Gb4Cer (M00068)
